EMBL GEMs Microbacterium luticocti DSM 19459: Transport
Organism: Microbacterium luticocti DSM 19459
78 reactions and 67 genes.
The model file names no subsystems; reactions are grouped by the subsystem or pathway that their identifiers have in BiGG, VMH, KEGG or MetaCyc, so a group may be only a fragment of its pathway.

1. 2 Phosphoglycolate transport inout via proton symport
   H+ [extracellular space] + 2-Phosphoglycolate [extracellular space] <=> 2-Phosphoglycolate [cytosol] + H+ [cytosol]

2. N acetyl D mannosamine proton symport
   N-Acetyl-D-mannosamine [extracellular space] + H+ [extracellular space] => N-Acetyl-D-mannosamine [cytosol] + H+ [cytosol]

3. Adenosine transport in via proton symport
   Adenosine [extracellular space] + H+ [extracellular space] => Adenosine [cytosol] + H+ [cytosol]
   Genes: WP_084515978.1

4. L-alanine transport via ABC system
   ATP [cytosol] + H2O [cytosol] + L-Alanine [extracellular space] => ADP [cytosol] + L-Alanine [cytosol] + H+ [cytosol] + Phosphate [cytosol]
   Genes: WP_029144335.1 and WP_029144336.1 and WP_029144885.1 and WP_029145901.1 and WP_036283666.1

5. L-arabinose transport via proton symport
   L-Arabinose [extracellular space] + H+ [extracellular space] <=> L-Arabinose [cytosol] + H+ [cytosol]
   Genes: WP_051191923.1

6. Beta Alanine transport in via proton symport
   Beta-Alanine [extracellular space] + H+ [extracellular space] => Beta-Alanine [cytosol] + H+ [cytosol]

7. Cadmium transport out via ABC system, EC 3.6.3.46
   ATP [cytosol] + Cadmium [cytosol] + H2O [cytosol] => ADP [cytosol] + H+ [cytosol] + Phosphate [cytosol] + Cadmium [extracellular space]
   Genes: WP_029144368.1 or WP_051191634.1

8. Oligo-cellulose (6) transport via ABC system
   ATP [cytosol] + H2O [cytosol] + Cellulose (n=6 repeating units) [extracellular space] => ADP [cytosol] + H+ [cytosol] + Phosphate [cytosol] + Cellulose (n=6 repeating units) [cytosol]

9. Choline transport via ABC system
   ATP [cytosol] + H2O [cytosol] + Choline [extracellular space] => ADP [cytosol] + Choline [cytosol] + H+ [cytosol] + Phosphate [cytosol]
   Genes: WP_029144609.1 and WP_029144610.1 and WP_029144611.1 and WP_029144612.1

10. Choline sulfate transport in via ABC system
   ATP [cytosol] + H2O [cytosol] + Choline sulfate [extracellular space] => ADP [cytosol] + H+ [cytosol] + Phosphate [cytosol] + Choline sulfate [cytosol]

11. COAt
   CoA [extracellular space] <=> CoA [cytosol]

12. Cobalt (Co+2) transport via diffusion (extracellular to cytoplasm)
   Co2+ [cytosol] <=> Co2+ [extracellular space]
   Genes: WP_029144738.1

13. Cytosine transport in via proton symport
   Cytosine [extracellular space] + H+ [extracellular space] => Cytosine [cytosol] + H+ [cytosol]
   Genes: WP_084515978.1

14. Diacetyl transport out via proton antiport
   H+ [extracellular space] + Diacetyl [cytosol] => H+ [cytosol] + Diacetyl [extracellular space]

15. Iron (II) transport via ABC system
   ATP [cytosol] + H2O [cytosol] + Fe2+ [extracellular space] => ADP [cytosol] + Fe2+ [cytosol] + H+ [cytosol] + Phosphate [cytosol]
   Genes: WP_029145425.1 or (WP_029146425.1 and WP_036283763.1)

16. Iron (III) transport via ABC system, EC 3.6.3.30
   ATP [cytosol] + H2O [cytosol] + Fe3+ [extracellular space] => ADP [cytosol] + Fe3+ [cytosol] + H+ [cytosol] + Phosphate [cytosol]
   Genes: WP_029146425.1 and WP_036283763.1

17. Folate transport via proton simport
   H+ [extracellular space] + Folate [extracellular space] <=> H+ [cytosol] + Folate [cytosol]

18. D-fructose transport via PEP:Pyr PTS
   Phosphoenolpyruvate [cytosol] + D-Fructose [extracellular space] => D-Fructose 1-phosphate [cytosol] + Pyruvate [cytosol]
   Genes: WP_029145240.1

19. D galactose transport in via proton symport
   D-Galactose [extracellular space] + H+ [extracellular space] => D-Galactose [cytosol] + H+ [cytosol]
   Genes: WP_051191923.1

20. D-galacturonate transport via proton symport, reversible
   D-Galacturonate [extracellular space] + H+ [extracellular space] <=> D-Galacturonate [cytosol] + H+ [cytosol]
   Genes: WP_051191524.1

21. D-glucose transport via ABC system, EC 3.6.3.17
   ATP [cytosol] + H2O [cytosol] + D-Glucose [extracellular space] => ADP [cytosol] + D-Glucose [cytosol] + H+ [cytosol] + Phosphate [cytosol]
   Genes: WP_029144765.1 and WP_029146351.1 and WP_084516177.1

22. D-glucuronate transport via proton symport, reversible
   D-Glucuronate [extracellular space] + H+ [extracellular space] <=> D-Glucuronate [cytosol] + H+ [cytosol]
   Genes: WP_051191524.1

23. L-glutamine transport via ABC system, EC 3.6.3.21
   ATP [cytosol] + H2O [cytosol] + L-Glutamine [extracellular space] => ADP [cytosol] + L-Glutamine [cytosol] + H+ [cytosol] + Phosphate [cytosol]
   Genes: WP_029145744.1 and WP_029145745.1 and WP_051191568.1

24. L-glutamate transport via ABC system, EC 3.6.3.21
   ATP [cytosol] + H2O [cytosol] + L-Glutamate [extracellular space] => ADP [cytosol] + L-Glutamate [cytosol] + H+ [cytosol] + Phosphate [cytosol]
   Genes: WP_084516124.1 and WP_084516126.1

25. L glutamate transport via proton symport  reversible
   L-Glutamate [extracellular space] + H+ [extracellular space] <=> L-Glutamate [cytosol] + H+ [cytosol]
   Genes: WP_084515806.1

26. Glucan transport via ATP transporter
   ATP [cytosol] + H2O [cytosol] + Beta-1,3/1,4-glucan (Barley, n=6, Glc beta1->3,4 Glc) [extracellular space] => ADP [cytosol] + H+ [cytosol] + Phosphate [cytosol] + Beta-1,3/1,4-glucan (Barley, n=6, Glc beta1->3,4 Glc) [cytosol]

27. Glucan transport via ATP transporter
   ATP [cytosol] + H2O [cytosol] + Beta-1,3/1,4-glucan (Barley, n=4, Glc beta1->3,4 Glc) [extracellular space] => ADP [cytosol] + H+ [cytosol] + Phosphate [cytosol] + Beta-1,3/1,4-glucan (Barley, n=4, Glc beta1->3,4 Glc) [cytosol]

28. Na+/glutamate symport
   L-Glutamate [extracellular space] + Sodium [extracellular space] => L-Glutamate [cytosol] + Sodium [cytosol]
   Genes: WP_084515806.1

29. Glycine betaine transport via ABC system
   ATP [cytosol] + H2O [cytosol] + Glycine betaine [extracellular space] => ADP [cytosol] + Glycine betaine [cytosol] + H+ [cytosol] + Phosphate [cytosol]
   Genes: (WP_029146497.1 and WP_051192066.1 and WP_084516304.1) or (WP_029144609.1 and WP_029144610.1 and WP_029144611.1 and WP_029144612.1)

30. Glycine betaine transport via proton symport, reversible
   Glycine betaine [extracellular space] + H+ [extracellular space] <=> Glycine betaine [cytosol] + H+ [cytosol]

31. Hexadecanoate transport via proton symport
   H+ [periplasm] + Hexadecanoate (n-C16:0) [periplasm] => H+ [cytosol] + Hexadecanoate (n-C16:0) [cytosol]
   Genes: WP_029145974.1

32. Hexanesulfonate transport via ABC system
   ATP [cytosol] + H2O [cytosol] + Hexanesulfonate [extracellular space] => ADP [cytosol] + H+ [cytosol] + Phosphate [cytosol] + Hexanesulfonate [cytosol]

33. Mercury transport
   Hg2+ [extracellular space] <=> Hg2+ [cytosol]
   Genes: WP_029145686.1

34. L histidine reversible transport via proton symport
   H+ [extracellular space] + L-Histidine [extracellular space] <=> H+ [cytosol] + L-Histidine [cytosol]
   Genes: WP_051191988.1

35. L-isoleucine transport via ABC system
   ATP [cytosol] + H2O [cytosol] + L-Isoleucine [extracellular space] => ADP [cytosol] + H+ [cytosol] + L-Isoleucine [cytosol] + Phosphate [cytosol]
   Genes: WP_029144335.1 and WP_029144336.1 and WP_029144885.1 and WP_029145901.1 and WP_036283666.1

36. Inosine transport in via proton symport
   H+ [extracellular space] + Inosine [extracellular space] => H+ [cytosol] + Inosine [cytosol]
   Genes: WP_084515978.1

37. Inositol transport in via proton symport
   H+ [extracellular space] + Myo-Inositol [extracellular space] <=> H+ [cytosol] + Myo-Inositol [cytosol]
   Genes: WP_051191923.1

38. Lactose transport via PEP:Pyr PTS
   Phosphoenolpyruvate [cytosol] + Lactose [extracellular space] => Pyruvate [cytosol] + Lactose-6-phosphate [cytosol]

39. L-leucine transport via ABC system
   ATP [cytosol] + H2O [cytosol] + L-Leucine [extracellular space] => ADP [cytosol] + H+ [cytosol] + L-Leucine [cytosol] + Phosphate [cytosol]
   Genes: WP_029144335.1 and WP_029144336.1 and WP_029144885.1 and WP_029145901.1 and WP_036283666.1

40. L LACt3
   L-Lactate [cytosol] + H+ [extracellular space] => H+ [cytosol] + L-Lactate [extracellular space]
   Genes: WP_029145190.1

41. Laminoribiose transport via ABC-transporter
   ATP [cytosol] + H2O [cytosol] + Laminaribiose [extracellular space] => ADP [cytosol] + H+ [cytosol] + Phosphate [cytosol] + Laminaribiose [cytosol]

42. Maltose transport via ABC system, EC 3.6.3.19
   ATP [cytosol] + H2O [cytosol] + Maltose [extracellular space] => ADP [cytosol] + H+ [cytosol] + Maltose [cytosol] + Phosphate [cytosol]
   Genes: (WP_029144765.1 and WP_029146351.1 and WP_084516177.1) or (WP_029145985.1 and WP_029145986.1 and WP_051191974.1)

43. MALTHPabc
   ATP [cytosol] + H2O [cytosol] + Maltoheptaose [extracellular space] => ADP [cytosol] + H+ [cytosol] + Maltoheptaose [cytosol] + Phosphate [cytosol]
   Genes: WP_029144765.1 and WP_029146351.1 and WP_084516177.1

44. Malate transport via diffusion (periplasm to cytosol)
   H+ [periplasm] + L-Malate [periplasm] <=> H+ [cytosol] + L-Malate [cytosol]

45. Magnesium transport via ABC system, EC 3.6.3.2
   ATP [cytosol] + H2O [cytosol] + Magnesium [extracellular space] => ADP [cytosol] + H+ [cytosol] + Magnesium [cytosol] + Phosphate [cytosol]
   Genes: WP_084515764.1

46. Magnesium transport in/out via permease (no H+)
   Magnesium [extracellular space] => Magnesium [cytosol]
   Genes: WP_029144504.1 or WP_029144738.1

47. Manganese transport via ABC system, EC 3.6.3.35
   ATP [cytosol] + H2O [cytosol] + Mn2+ [extracellular space] => ADP [cytosol] + H+ [cytosol] + Mn2+ [cytosol] + Phosphate [cytosol]
   Genes: WP_029145247.1

48. Mannitol transport via PEP:Pyr PTS
   Phosphoenolpyruvate [cytosol] + D-Mannitol [extracellular space] => D-Mannitol 1-phosphate [cytosol] + Pyruvate [cytosol]

49. Manganese transport in via proton symport
   H+ [extracellular space] + Mn2+ [extracellular space] => H+ [cytosol] + Mn2+ [cytosol]
   Genes: WP_029145015.1 or WP_084515919.1

50. Sodium proton antiporter (H:NA is 2)
   Sodium [cytosol] + 2 H+ [extracellular space] => 2 H+ [cytosol] + Sodium [extracellular space]
   Genes: WP_029144592.1

51. Nickel transport via ABC system, EC 3.6.3.24
   ATP [cytosol] + H2O [cytosol] + Nickel [extracellular space] => ADP [cytosol] + H+ [cytosol] + Nickel [cytosol] + Phosphate [cytosol]
   Genes: WP_029146249.1

52. Nitrate transport in via nitrite antiport
   Nitrite [cytosol] + Nitrate [extracellular space] => Nitrate [cytosol] + Nitrite [extracellular space]
   Genes: WP_084516054.1

53. O-antigen unit (O5) translocase
   H+ [periplasm] + Undecaprenyl diphosphate galactose-rhamnose-mannose-abequose-acetyl [cytosol] => H+ [cytosol] + Undecaprenyl diphosphate galactose-rhamnose-mannose-abequose-acetyl [periplasm]

54. O-antigen unit (O5) translocase
   Undecaprenyl diphosphate galactose-rhamnose-mannose-abequose-acetyl [periplasm] => Undecaprenyl diphosphate galactose-rhamnose-mannose-abequose-acetyl [extracellular space]

55. L phenylalanine reversible transport via proton symport
   H+ [extracellular space] + L-Phenylalanine [extracellular space] <=> H+ [cytosol] + L-Phenylalanine [cytosol]
   Genes: WP_051191988.1

56. Phosphate transport via ABC system, EC 3.6.3.27
   ATP [cytosol] + H2O [cytosol] + Phosphate [extracellular space] => ADP [cytosol] + H+ [cytosol] + 2 Phosphate [cytosol]
   Genes: WP_029146373.1

57. L-proline transport via ABC system
   ATP [cytosol] + H2O [cytosol] + L-Proline [extracellular space] => ADP [cytosol] + H+ [cytosol] + Phosphate [cytosol] + L-Proline [cytosol]
   Genes: (WP_029146497.1 and WP_051192066.1 and WP_084516304.1) or (WP_029144609.1 and WP_029144610.1 and WP_029144611.1 and WP_029144612.1)

58. L-serine transport via ABC system (periplasm)
   ATP [cytosol] + H2O [cytosol] + L-Serine [periplasm] => ADP [cytosol] + H+ [cytosol] + Phosphate [cytosol] + L-Serine [cytosol]
   Genes: WP_029145931.1 and WP_029145932.1 and WP_029145934.1 and WP_051191965.1 and WP_084516119.1

59. SKMt2
   H+ [extracellular space] + Shikimate [extracellular space] <=> H+ [cytosol] + Shikimate [cytosol]
   Genes: WP_029146432.1

60. L threonine reversible transport via proton symport
   H+ [extracellular space] + L-Threonine [extracellular space] <=> H+ [cytosol] + L-Threonine [cytosol]
   Genes: WP_084515803.1

61. Trehalose  transport via ABC system
   ATP [cytosol] + H2O [cytosol] + Trehalose [extracellular space] => ADP [cytosol] + H+ [cytosol] + Phosphate [cytosol] + Trehalose [cytosol]
   Genes: WP_029144765.1 and WP_029146351.1 and WP_084516177.1

62. L tryptophan reversible transport via proton symport
   H+ [extracellular space] + L-Tryptophan [extracellular space] <=> H+ [cytosol] + L-Tryptophan [cytosol]
   Genes: WP_051191988.1

63. L tyrosine reversible transport via proton symport
   H+ [extracellular space] + L-Tyrosine [extracellular space] <=> H+ [cytosol] + L-Tyrosine [cytosol]
   Genes: WP_051191988.1

64. Uracil transport in via proton symport
   H+ [extracellular space] + Uracil [extracellular space] => H+ [cytosol] + Uracil [cytosol]
   Genes: WP_029146539.1

65. L-valine transport via ABC system
   ATP [cytosol] + H2O [cytosol] + L-Valine [extracellular space] => ADP [cytosol] + H+ [cytosol] + Phosphate [cytosol] + L-Valine [cytosol]
   Genes: WP_029144335.1 and WP_029144336.1 and WP_029144885.1 and WP_029145901.1 and WP_036283666.1

66. Xylotriose ABC transport
   ATP [cytosol] + H2O [cytosol] + Xylotriose [extracellular space] => ADP [cytosol] + H+ [cytosol] + Phosphate [cytosol] + Xylotriose [cytosol]

67. D-xylose transport via ABC system
   ATP [cytosol] + H2O [cytosol] + D-Xylose [extracellular space] => ADP [cytosol] + H+ [cytosol] + Phosphate [cytosol] + D-Xylose [cytosol]
   Genes: WP_029144765.1 and WP_029146351.1 and WP_084516177.1

68. Oligo-xylan ABC transport
   ATP [cytosol] + H2O [cytosol] + Xylan (4 backbone units, 1 glcur side chain) [extracellular space] => ADP [cytosol] + H+ [cytosol] + Phosphate [cytosol] + Xylan (4 backbone units, 1 glcur side chain) [cytosol]

69. Xylobiose ABC transport
   ATP [cytosol] + H2O [cytosol] + Xylobiose [extracellular space] => ADP [cytosol] + H+ [cytosol] + Phosphate [cytosol] + Xylobiose [cytosol]

70. D-xylose transport in via proton symport
   H+ [extracellular space] + D-Xylose [extracellular space] => H+ [cytosol] + D-Xylose [cytosol]
   Genes: WP_051191923.1

71. Cadminum transport out via antiport
   Cadmium [cytosol] + H+ [extracellular space] + Potassium [extracellular space] => H+ [cytosol] + Potassium [cytosol] + Cadmium [extracellular space]
   Genes: WP_029144467.1

72. NAKtr
   Potassium [cytosol] + Sodium [extracellular space] => Sodium [cytosol] + Potassium [extracellular space]
   Genes: WP_029144633.1

73. Zinc transport out via antiport
   Zinc [cytosol] + H+ [extracellular space] + Potassium [extracellular space] => H+ [cytosol] + Potassium [cytosol] + Zinc [extracellular space]
   Genes: WP_029144467.1

74. Zinc transport via ABC system, EC 3.6.3.5
   ATP [cytosol] + H2O [cytosol] + Zinc [extracellular space] => ADP [cytosol] + H+ [cytosol] + Phosphate [cytosol] + Zinc [cytosol]
   Genes: WP_029145247.1

75. Copper transport via ABC system, EC 3.6.3.4
   ATP [cytosol] + H2O [cytosol] + Cu2+ [extracellular space] => ADP [cytosol] + Cu2+ [cytosol] + H+ [cytosol] + Phosphate [cytosol]
   Genes: WP_029144352.1

76. Copper export via ATPase, EC 3.6.3.4
   ATP [cytosol] + Cu2+ [cytosol] + H2O [cytosol] => ADP [cytosol] + H+ [cytosol] + Phosphate [cytosol] + Cu2+ [extracellular space]
   Genes: WP_029144351.1 or WP_029144352.1 or WP_084515714.1 or WP_084515862.1

77. D-ribose transport via ABC system, EC 3.6.3.17
   ATP [cytosol] + H2O [cytosol] + D-Ribose [extracellular space] => ADP [cytosol] + H+ [cytosol] + Phosphate [cytosol] + D-Ribose [cytosol]
   Genes: (WP_029144765.1 and WP_029146351.1 and WP_084516177.1) or (WP_029144624.1 and WP_029144816.1 and WP_029145224.1 and WP_029146540.1) or (WP_029144816.1 and WP_029145221.1 and WP_029145224.1 and WP_036283639.1)

78. D ribose transport out via ABC system
   ATP [cytosol] + H2O [cytosol] + D-Ribose [cytosol] => ADP [cytosol] + H+ [cytosol] + Phosphate [cytosol] + D-Ribose [extracellular space]
   Genes: WP_029144816.1 and WP_029145221.1 and WP_029145224.1 and WP_036283639.1